Tmem167a
Organism: Mus musculus (translated from human by orthology)
Identifier: Q9CR64
Protein name: Protein kish-A

Regulation collected from pathway and interaction resources:
Cd320 (CD320 antigen) acts on Tmem167a [Cellinker; PMID 32589946]
Myc (Myc proto-oncogene protein) activates Tmem167a [SPIKE; PMID 17093053]
Foxp3 (Forkhead box protein P3) regulates transcription of Tmem167a [HTRIdb; PMID 20554955]